Organism: Tripterygium wilfordii
Source: MapMan bin assignment (PLAZA 5.0)

Genes assigned to this bin (9):
TWI59G0901, TWI14G0138, TWI36G0031, TWI75G1387, TWI36G0558, TWI12G1324, TWI75G1813, TWI12G0384, TWI56G0117

MapMan bin: Lipid metabolism > lipid droplet-associated activities > associated factor (LDAP)
Identifier: 5.9.5
Parent bin: Lipid metabolism > lipid droplet-associated activities
